# Nitrogen metabolism - Aristolochia californica
KEGG pathway acak00910
Organism: Aristolochia californica (Eukaryotes > Plants > other Core angiosperms > Birthwort family)
The steps and any description are KEGG's general ones. This genome's genes are matched to them by orthology.
Only part of this genome's gene assignments is listed here.
Class: Metabolism > Energy metabolism

The biological process of the nitrogen cycle is a complex interplay among different microorganisms catalyzing different reactions, where nitrogen is found in various oxidation states ranging from +5 in nitrate to -3 in ammonia. The core nitrogen cycle involves four reduction pathways and two oxidation pathways. Nitrogen fixation is the process of reducing atmospheric molecular nitrogen to ammonia, a biologically useful reduced form incorporated into amino acids and other vital compounds. The ability of fixing atmospheric nitrogen by the nitrogenase enzyme complex is present in restricted prokaryotes (diazotrophs). The other reduction pathways are assimilatory nitrate reduction and dissimilatory nitrate reduction both for conversion to ammonia, and denitrification. Denitrification is a respiration in which nitrate or nitrite is reduced as a terminal electron acceptor under low oxygen or anoxic conditions, producing gaseous nitrogen compounds (N2, NO and N2O) to the atmosphere. The two oxidation pathways are nitrification and anaerobic ammonium oxidation (anammox). Nitrification is the oxidation of ammonia (NH3) with oxygen into nitrite followed by the oxidation of nitrite into nitrate. The first step is performed by ammonia-oxidizing microorganisms (e.g., Nitrosomonas and Nitrosococcus) and the second step by nitrite-oxidizing microorganisms (e.g., Nitrobacter). Anammox is a biochemical process of oxidizing ammonium (NH4+) into dinitrogen gas (N2) using nitrite as an electron acceptor. It occurs in the anammoxosome, a membrane bound compartment inside the cytoplasm, of anammox bacteria (e.g., Planctomycetes).

Assimilatory nitrate reduction, nitrate => ammonia (module M00531, complete in this genome):
1) Nitrate => Nitrite. Nitrite + NAD+ + H2O <=> Nitrate + NADH + H+ (R00794, EC 1.7.1.1, 1.7.1.2). Catalysed by nitrate reductase (NAD(P)H): 137937043, 137940579. Alternatively: Nitrite + NADP+ + H2O <=> Nitrate + NADPH + H+ (R00796, EC 1.7.1.2, 1.7.1.3). Catalysed by nitrate reductase (NAD(P)H): 137937043, 137940579.
2) Nitrite => Ammonia. Reaction R00790 or R00787 or R00789.

Further reactions:
Ammonia => L-Glutamine. ATP + L-Glutamate + Ammonia <=> ADP + Orthophosphate + L-Glutamine (R00253, EC 6.3.1.2). Catalysed by glutamine synthetase: 137939284, 137944080.
L-Glutamine => L-Glutamate. 2 L-Glutamate + 2 Oxidized ferredoxin <=> L-Glutamine + 2-Oxoglutarate + 2 Reduced ferredoxin + 2 H+ (R00021, EC 1.4.7.1). Catalysed by glutamate synthase (ferredoxin): 137955714.
L-Glutamate <=> Ammonia. L-Glutamate + NAD+ + H2O <=> 2-Oxoglutarate + Ammonia + NADH + H+ (R00243, EC 1.4.1.3). Catalysed by glutamate dehydrogenase (NAD(P)+): 137933901.
L-Glutamate <=> Ammonia. L-Glutamate + NADP+ + H2O <=> 2-Oxoglutarate + Ammonia + NADPH + H+ (R00248, EC 1.4.1.3). Catalysed by glutamate dehydrogenase (NAD(P)+): 137933901.
CO2 => HCO3-. HCO3- + H+ <=> CO2 + H2O (R10092, EC 4.2.1.1). Catalysed by carbonic anhydrase: 137944230, 137944268.
Formamide => Ammonia + Formate. Formamide + H2O <=> Formate + Ammonia (R00524, EC 3.5.1.49). Catalysed by formamidase: 137951108.

Other genes on the map:
137944689: high affinity nitrate transporter 2.4-like [K02575]

Modules complete in this genome:
Assimilatory nitrate reduction, nitrate => ammonia (M00531)
